Organism: Caballeronia hypogeia. Proteins placed by automatic annotation (unreviewed entries).

Sub-pathway: (S)-ureidoglycolate from allantoate (aminidohydrolase route)
Step 1 of 1: allantoicase (EC 3.5.3.4). Genes: alc (AWB79_03415, A0A158BBC4), alc (AWB79_05711, A0A158CNM6)
  allantoate + H2O = (S)-ureidoglycolate + urea [RHEA:11016]

Not placed at a step:
Member: ureidoglycolate lyase (EC 4.3.2.3). Genes: allA (AWB79_03416, A0A158BC95), allA (AWB79_05712, A0A158CNW3)
  (S)-ureidoglycolate = urea + glyoxylate [RHEA:11304]

Pathway: (S)-allantoin degradation (nitrogen metabolism) in Caballeronia hypogeia.
